Organism: Rickettsia monacensis. Proteins placed by automatic annotation (unreviewed entries).

Member: 4-hydroxybenzoate polyprenyltransferase (EC 2.5.1.39). Genes: ubiA (RMONA_08605, A0A0B7J4X0)
  all-trans-octaprenyl diphosphate + 4-hydroxybenzoate = 4-hydroxy-3-(all-trans-octaprenyl)benzoate + diphosphate [RHEA:27782]
Member: 2-methoxy-6-polyprenyl-1,4-benzoquinol methylase (EC 2.1.1.201); demethylmenaquinone methyltransferase (EC 2.1.1.163). Genes: ubiE (RMONA_08505, A0A0B7J4V2)
  a 2-methoxy-6-(all-trans-polyprenyl)benzene-1,4-diol + S-adenosyl-L-methionine = a 5-methoxy-2-methyl-3-(all-trans-polyprenyl)benzene-1,4-diol + S-adenosyl-L-homocysteine + H(+) [RHEA:28286]
  a 2-demethylmenaquinol + S-adenosyl-L-methionine = a menaquinol + S-adenosyl-L-homocysteine + H(+) [RHEA:42640]
Member: 3-demethylubiquinol 3-O-methyltransferase (EC 2.1.1.64); 2-polyprenyl-6-hydroxyphenol methylase (EC 2.1.1.222). Genes: ubiG_4 (RMONA_04425, A0A0B7J2V1)
  a 3-demethylubiquinol + S-adenosyl-L-methionine = a ubiquinol + S-adenosyl-L-homocysteine + H(+) [RHEA:44380]
  a 3-(all-trans-polyprenyl)benzene-1,2-diol + S-adenosyl-L-methionine = a 2-methoxy-6-(all-trans-polyprenyl)phenol + S-adenosyl-L-homocysteine + H(+) [RHEA:31411]
Other members. Genes: ubiF (RMONA_06130, A0A0B7J3L3), ubiB (RMONA_08500, A0A0B7J6P4)

Pathway: ubiquinone biosynthesis (cofactor biosynthesis) in Rickettsia monacensis.
